Staphylococcus muscae IVB6233
=============================

Carbohydrate-active enzymes of this genome, by CAZy family (locus or protein name [GenBank protein]).
Taxonomy ID: 1294
Lineage: cellular organisms; Bacteria; Bacillati; Bacillota; Bacilli; Caryophanales; Staphylococcaceae; Staphylococcus
Glycoside Hydrolases (GH) in 11 proteins; GlycosylTransferases (GT) in 18 proteins; Carbohydrate Esterases (CE) in 1 proteins; Carbohydrate-Binding Modules (CBM) in 3 proteins

GH1
  MUA74_01080 [UXR77236.1]
  MUA74_01125 [UXR76435.1]
  MUA74_01130 [UXR76436.1]
  MUA74_07900 (LacG) [UXR75585.1]
GH13
  MUA74_01350 (TreC) [UXR76475.1]
GH32
  MUA74_08645 [UXR75730.1]
GH73
  MUA74_03865 [UXR76914.1]
  MUA74_09925 [UXR75961.1]
  MUA74_10835 [UXR76128.1]
  MUA74_07180 [UXR75481.1]
GHnc
  MUA74_10655 [UXR76095.1]
GT2
  MUA74_02555 [UXR76684.1]
  MUA74_08485 [UXR75698.1]
GT4
  MUA74_06960 [UXR75440.1]
  MUA74_10260 (fragment) [UXR76023.1]
  MUA74_01295 (GtfA) [UXR76464.1]
  MUA74_10265 (fragment) [UXR76024.1]
  MUA74_06350 (BshA) [UXR75328.1]
  MUA74_00960 [UXR76407.1]
  MUA74_00980 [UXR76410.1]
GT8
  MUA74_01300 (GtfB) [UXR76465.1]
GT26
  MUA74_02265 [UXR76630.1]
GT28
  MUA74_06510 [UXR75357.1]
  MUA74_03715 [UXR76886.1]
GT51
  MUA74_06390 [UXR75336.1]
  MUA74_06995 [UXR75446.1]
  MUA74_07715 (SgtB) [UXR75550.1]
GT119
  MUA74_08850 [UXR75763.1]
  MUA74_04155 [UXR76972.1]
CE9
  MUA74_07475 (NagA) [UXR75532.1]
CBM50
  MUA74_01020 [UXR76418.1]
CBM50+CBM50
  MUA74_02395 [UXR76655.1]
CBM50+CBM50+CBM50+CBM50
  MUA74_11145 [UXR76185.1]